Protein lipoylation via endogenous pathway in Enemella evansiae

Class: Protein modification. Proteins placed by automatic annotation (unreviewed entries).

Sub-pathway: protein N(6)-(lipoyl)lysine from octanoyl-[acyl-carrier-protein]
Step 1 of 2: lipoyl(octanoyl) transferase (EC 2.3.1.181). Genes: lipB (CGZ94_12330, A0A255GI91)
  octanoyl-[ACP] + L-lysyl-[protein] = N(6)-octanoyl-L-lysyl-[protein] + holo-[ACP] + H(+) [RHEA:17665]
Step 2 of 2: lipoyl synthase (EC 2.8.1.8). Genes: lipA (CGZ94_12280, A0A255GI81)
  [[Fe-S] cluster scaffold protein carrying a second [4Fe-4S](2+) cluster] + N(6)-octanoyl-L-lysyl-[protein] + 2 oxidized [2Fe-2S]-[ferredoxin] + 2 S-adenosyl-L-methionine + 4 H(+) = [[Fe-S] cluster scaffold protein] + N(6)-[(R)-dihydrolipoyl]-L-lysyl-[protein] + 4 Fe(3+) + 2 hydrogen sulfide + 2 5'-deoxyadenosine + 2 L-methionine + 2 reduced [2Fe-2S]-[ferredoxin] [RHEA:16585]
